Fatty acid elongation in Aliivibrio sp.
Subsystem of Aliivibrio_sp__A2_bc49__testmultiplegenomes_RAST_fbamodel_SEED_model (TheMEMOLab/SalmonMicrobialGenomeAtlas_SMGA), a genome-scale metabolic model of Aliivibrio sp.. It holds 14 reactions and 7 genes.
The model file names no subsystems; reactions are grouped by the subsystem or pathway that their identifiers have in BiGG, VMH, KEGG or MetaCyc, so a group may be only a fragment of its pathway.

1. (S)-3-Hydroxyhexadecanoyl-CoA hydro-lyase, EC 4.2.1.17, 4.2.1.74
   (S)-3-Hydroxyhexadecanoyl-CoA <-> H2O + (2E)-Hexadecenoyl-CoA  (cytosol_0)
   Genes: Aliivibrio_sp._A2_bc49__testmultiplegenomes.RAST.CDS.444 or Aliivibrio_sp._A2_bc49__testmultiplegenomes.RAST.CDS.445 or Aliivibrio_sp._A2_bc49__testmultiplegenomes.RAST.CDS.3972 or Aliivibrio_sp._A2_bc49__testmultiplegenomes.RAST.CDS.2411

2. (S)-Hydroxyhexanoyl-CoA:NAD+ oxidoreductase, EC 1.1.1.211, 1.1.1.35
   NAD + (S)-Hydroxyhexanoyl-CoA <-> NADH + H+ + 3-Oxohexanoyl-CoA  (cytosol_0)
   Genes: Aliivibrio_sp._A2_bc49__testmultiplegenomes.RAST.CDS.2411 or Aliivibrio_sp._A2_bc49__testmultiplegenomes.RAST.CDS.444 or Aliivibrio_sp._A2_bc49__testmultiplegenomes.RAST.CDS.445

3. butanoyl CoA acetyl CoA C butanoyltransferase, EC 2.3.1.16, 2.3.1.9
   Acetyl-CoA + Butyryl-CoA <-> CoA + 3-Oxohexanoyl-CoA  (cytosol_0)
   Genes: Aliivibrio_sp._A2_bc49__testmultiplegenomes.RAST.CDS.2412 or Aliivibrio_sp._A2_bc49__testmultiplegenomes.RAST.CDS.443

4. (S)-Hydroxyhexanoyl-CoA hydro-lyase, EC 4.2.1.-, 4.2.1.17, 4.2.1.74
   (S)-Hydroxyhexanoyl-CoA <-> H2O + (2E)-Hexenoyl-CoA  (cytosol_0)
   Genes: Aliivibrio_sp._A2_bc49__testmultiplegenomes.RAST.CDS.2411 or Aliivibrio_sp._A2_bc49__testmultiplegenomes.RAST.CDS.3972 or Aliivibrio_sp._A2_bc49__testmultiplegenomes.RAST.CDS.444 or Aliivibrio_sp._A2_bc49__testmultiplegenomes.RAST.CDS.445

5. Hexanoyl-CoA:acetyl-CoA C-acyltransferase, EC 2.3.1.16
   Acetyl-CoA + Hexanoyl-CoA <-> CoA + 3-Oxooctanoyl-CoA  (cytosol_0)
   Genes: Aliivibrio_sp._A2_bc49__testmultiplegenomes.RAST.CDS.2412 or Aliivibrio_sp._A2_bc49__testmultiplegenomes.RAST.CDS.443

6. (S)-Hydroxydecanoyl-CoA hydro-lyase, EC 4.2.1.17, 4.2.1.74
   (S)-Hydroxydecanoyl-CoA <-> H2O + (2E)-Decenoyl-CoA  (cytosol_0)
   Genes: Aliivibrio_sp._A2_bc49__testmultiplegenomes.RAST.CDS.444 or Aliivibrio_sp._A2_bc49__testmultiplegenomes.RAST.CDS.445 or Aliivibrio_sp._A2_bc49__testmultiplegenomes.RAST.CDS.2411 or Aliivibrio_sp._A2_bc49__testmultiplegenomes.RAST.CDS.3972

7. (S)-3-Hydroxydodecanoyl-CoA hydro-lyase, EC 4.2.1.17, 4.2.1.74
   (S)-3-Hydroxydodecanoyl-CoA <-> H2O + (2E)-Dodecenoyl-CoA  (cytosol_0)
   Genes: Aliivibrio_sp._A2_bc49__testmultiplegenomes.RAST.CDS.444 or Aliivibrio_sp._A2_bc49__testmultiplegenomes.RAST.CDS.445 or Aliivibrio_sp._A2_bc49__testmultiplegenomes.RAST.CDS.2411 or Aliivibrio_sp._A2_bc49__testmultiplegenomes.RAST.CDS.3972

8. Octanoyl-CoA:acetyl-CoA C-acyltransferase, EC 2.3.1.16
   Acetyl-CoA + Octanoyl-CoA <-> CoA + 3-Oxodecanoyl-CoA  (cytosol_0)
   Genes: (Aliivibrio_sp._A2_bc49__testmultiplegenomes.RAST.CDS.443 or Aliivibrio_sp._A2_bc49__testmultiplegenomes.RAST.CDS.2412) or (Aliivibrio_sp._A2_bc49__testmultiplegenomes.RAST.CDS.2412 or Aliivibrio_sp._A2_bc49__testmultiplegenomes.RAST.CDS.443)

9. myristoyl-CoA:acetylCoA C-myristoyltransferase, EC 2.3.1.155, 2.3.1.16
   Acetyl-CoA + Myristoyl-CoA <-> CoA + 3-Oxopalmitoyl-CoA  (cytosol_0)
   Genes: Aliivibrio_sp._A2_bc49__testmultiplegenomes.RAST.CDS.443 or Aliivibrio_sp._A2_bc49__testmultiplegenomes.RAST.CDS.2412

10. (S)-Hydroxyoctanoyl-CoA hydro-lyase, EC 4.2.1.17, 4.2.1.74
   (S)-Hydroxyoctanoyl-CoA <-> H2O + (2E)-Octenoyl-CoA  (cytosol_0)
   Genes: Aliivibrio_sp._A2_bc49__testmultiplegenomes.RAST.CDS.444 or Aliivibrio_sp._A2_bc49__testmultiplegenomes.RAST.CDS.445 or Aliivibrio_sp._A2_bc49__testmultiplegenomes.RAST.CDS.3972 or Aliivibrio_sp._A2_bc49__testmultiplegenomes.RAST.CDS.2411

11. Decanoyl-CoA:acetyl-CoA C-acyltransferase, EC 2.3.1.16
   Acetyl-CoA + Decanoyl-CoA <-> CoA + 3-Oxododecanoyl-CoA  (cytosol_0)
   Genes: (Aliivibrio_sp._A2_bc49__testmultiplegenomes.RAST.CDS.2412 or Aliivibrio_sp._A2_bc49__testmultiplegenomes.RAST.CDS.443) or (Aliivibrio_sp._A2_bc49__testmultiplegenomes.RAST.CDS.2412 or Aliivibrio_sp._A2_bc49__testmultiplegenomes.RAST.CDS.443)

12. Palmitoyl-CoA hydrolase, EC 3.1.2.2, 3.1.2.22
   H2O + Palmitoyl-CoA -> CoA + H+ + Palmitate  (cytosol_0)
   Genes: Aliivibrio_sp._A2_bc49__testmultiplegenomes.RAST.CDS.706

13. (S)-3-Hydroxytetradecanoyl-CoA hydro-lyase, EC 4.2.1.17, 4.2.1.74
   (S)-3-Hydroxytetradecanoyl-CoA <-> H2O + (2E)-Tetradecenoyl-CoA  (cytosol_0)
   Genes: Aliivibrio_sp._A2_bc49__testmultiplegenomes.RAST.CDS.445 or Aliivibrio_sp._A2_bc49__testmultiplegenomes.RAST.CDS.444 or Aliivibrio_sp._A2_bc49__testmultiplegenomes.RAST.CDS.2411 or Aliivibrio_sp._A2_bc49__testmultiplegenomes.RAST.CDS.3972

14. Lauroyl-CoA:acetyl-CoA C-acyltransferase, EC 2.3.1.16
   Acetyl-CoA + Lauroyl-CoA <-> CoA + 3-Oxotetradecanoyl-CoA  (cytosol_0)
   Genes: (Aliivibrio_sp._A2_bc49__testmultiplegenomes.RAST.CDS.443 or Aliivibrio_sp._A2_bc49__testmultiplegenomes.RAST.CDS.2412) or (Aliivibrio_sp._A2_bc49__testmultiplegenomes.RAST.CDS.2412 or Aliivibrio_sp._A2_bc49__testmultiplegenomes.RAST.CDS.443)